Organism: Iocasia frigidifontis. Proteins placed by automatic annotation (unreviewed entries).

Sub-pathway: D-glyceraldehyde 3-phosphate and glycerone phosphate from D-tagatose 6-phosphate
Step 1 of 2: tagatose-6-phosphate kinase (EC 2.7.1.144). Genes: GM661_00850 (A0A8A7KBA0), GM661_17525 (A0A8A7KCP6), GM661_00865 (A0A8A7KFH3), pfkB (GM661_18740, A0A8A7KLY0)
  D-tagatofuranose 6-phosphate + ATP = D-tagatofuranose 1,6-bisphosphate + ADP + H(+) [RHEA:12420]

Pathway: D-tagatose 6-phosphate degradation (carbohydrate metabolism) in Iocasia frigidifontis.
